Phosphatidylethanolamine biosynthesis in Myroides odoratus

Class: Phospholipid metabolism. Proteins placed by automatic annotation (unreviewed entries).

Sub-pathway: phosphatidylethanolamine from CDP-diacylglycerol
Step 2 of 2: phosphatidylserine decarboxylase (EC 4.1.1.65). Genes: psd (NCTC11179_03499, A0A378U5V8)
  a 1,2-diacyl-sn-glycero-3-phospho-L-serine + H(+) = a 1,2-diacyl-sn-glycero-3-phosphoethanolamine + CO2 [RHEA:20828]
